Biosynthesis of various plant secondary metabolites - Rhodococcus pyridinivorans SB3094
KEGG pathway rpy00999
Organism: Rhodococcus pyridinivorans SB3094 (Prokaryotes > Bacteria > Actinomycetota > Rhodococcus)
The steps and any description are KEGG's general ones. This genome's genes are matched to them by orthology.
Class: Metabolism > Biosynthesis of other secondary metabolites

[Reactions]
* L-Methionine => S-Adenosyl-L-methionine. Orthophosphate + Diphosphate + S-Adenosyl-L-methionine <=> ATP + L-Methionine + H2O (R00177, EC 2.5.1.6). Catalysed by S-adenosylmethionine synthetase: Y013_02425.
* cis-beta-D-Glucosyl-2-hydroxycinnamate => cis-2-Hydroxycinnamate. cis-beta-D-Glucosyl-2-hydroxycinnamate + H2O <=> cis-2-Hydroxycinnamate + D-Glucose (R04998, EC 3.2.1.21). Catalysed by beta-glucosidase: Y013_23530.
* 3-Dehydroshikimate => 3,5-Dehydroshikimate. 3-Dehydroshikimate + NADP+ <=> 3,5-Dehydroshikimate + NADPH + H+ (R12885, EC 1.1.1.25). Catalysed by shikimate dehydrogenase: Y013_24405.
